Bacterial chemotaxis - Paenibacillus lutimineralis
KEGG pathway plut02030
Organism: Paenibacillus lutimineralis (Prokaryotes > Bacteria > Bacilli > Paenibacillus)
Projected from a reference pathway through KEGG orthologs, so not all of it need apply to this organism.
Class: Cellular Processes > Cell motility

Chemotaxis is the process by which cells sense chemical gradients in their environment and then move towards more favorable conditions. In chemotaxis, events at the receptors control autophosphorylation of the CheA histidine kinase, and the phosphohistidine is the substrate for the response regulator CheY, which catalyzes the transfer of the phosphoryl group to a conserved aspartate. The resulting CheY-P can interact with the switch mechanism in the motor. This interaction causes a change in behavior, such as in direction or speed of rotation of flagella.

Interactions and regulation (reference wiring, genes placed by orthology):
- EI981_17725 [cheA] activates EI981_17775 [cheY] and cheB by phosphorylation.
- cheB activates and inhibits EI981_00275 [mcp] group (EI981_00275 [mcp], EI981_01120 [mcp], EI981_06145 [mcp], EI981_12220 [mcp], EI981_12225 [mcp], EI981_18215 [mcp], EI981_19885 [mcp], EI981_21400 [mcp], EI981_21460 [mcp], EI981_22385 [mcp], EI981_26125 [mcp], EI981_26835 [mcp], EI981_27900 [mcp]) by demethylation.
- EI981_00275 [mcp] group activates the complex of EI981_17720 [cheW] + EI981_17725 [cheA].
- EI981_17775 [cheY] acts indirectly on the complex of fliY + fliM + fliG.
- EI981_17775 [cheY] dissociates from EI981_17715 [cheC].
- EI981_17715 [cheC] binds EI981_17710 [cheD].
- EI981_17710 [cheD] activates EI981_00275 [mcp] group.
- The complex of fliY + fliM + fliG acts indirectly on the complex of motA/EI981_25965 [motA] + motB/EI981_25970 [motB].
- EI981_10350 [cheR] activates and inhibits EI981_00275 [mcp] group by methylation.
- EI981_23580 [cheX] inhibits EI981_17775 [cheY] by dephosphorylation.
- fliY inhibits EI981_17775 [cheY] by dephosphorylation.
- D-Ribose activates EI981_10790 [rbsB]/EI981_25690 [rbsB].
- D-Galactose activates mglB.

Genes:
- EI981_00275: methyl-accepting chemotaxis protein [K03406]
- EI981_01120: methyl-accepting chemotaxis protein [K03406]
- EI981_06145: methyl-accepting chemotaxis protein [K03406]
- EI981_12220: methyl-accepting chemotaxis protein [K03406]
- EI981_12225: methyl-accepting chemotaxis protein [K03406]
- EI981_18215: methyl-accepting chemotaxis protein [K03406]
- EI981_19885: chemotaxis protein [K03406]
- EI981_21400: methyl-accepting chemotaxis protein [K03406]
- EI981_21460: methyl-accepting chemotaxis protein [K03406]
- EI981_22385: methyl-accepting chemotaxis protein [K03406]
- EI981_26125: methyl-accepting chemotaxis protein [K03406]
- EI981_26835: methyl-accepting chemotaxis protein [K03406]
- EI981_27900: methyl-accepting chemotaxis protein [K03406]
- EI981_10790: LacI family transcriptional regulator [K10439]
- EI981_25690: sugar ABC transporter substrate-binding protein [K10439]
- mglB (EI981_10795): galactose/glucose ABC transporter substrate-binding protein MglB [K10540]
- EI981_17725: chemotaxis protein CheA [K03407; EC 2.7.13.3]
- EI981_17720: chemotaxis protein CheW [K03408]
- EI981_17775: response regulator [K03413]
- EI981_17715: chemotaxis protein CheC [K03410]
- EI981_23580: chemotaxis protein CheX [K03409]
- cheB (EI981_17730): chemotaxis-specific protein-glutamate methyltransferase CheB [K03412; EC 3.1.1.61, 3.5.1.44]
- EI981_17710: chemotaxis protein CheD [K03411; EC 3.5.1.44]
- EI981_10350: protein-glutamate O-methyltransferase CheR [K00575; EC 2.1.1.80]
- fliG (EI981_17840): flagellar motor switch protein FliG [K02410]
- fliM (EI981_17785): flagellar motor switch protein FliM [K02416]
- fliY (EI981_17780): flagellar motor switch phosphatase FliY [K02417]
- motA (EI981_00480): flagellar motor protein MotA [K02556]
- EI981_25965: flagellar motor protein [K02556]
- motB (EI981_00475): flagellar motor protein MotB [K02557]
- EI981_25970: flagellar motor protein [K02557]

Compounds on the reference map, across all species:
L-Aspartate; Dipeptide; D-Ribose; D-Galactose; Maltose; Serine

Related pathways:
- Flagellar assembly
